A KEGG organism pathway
Organism: Enterobacter sichuanensis (Prokaryotes > Bacteria > Enterobacteria > Enterobacter)
The steps and any description are KEGG's general ones. This genome's genes are matched to them by orthology.

Genes
* C1N69_08585: flagella biosynthesis chaperone FlgN [K02399]
* C1N69_08590: anti-sigma-28 factor FlgM [K02398]
* flgA (C1N69_08595): flagellar basal body P-ring formation protein FlgA [K02386]
* C1N69_08600: flagellar basal body rod protein FlgB [K02387]
* flgC (C1N69_08605): flagellar basal body rod protein FlgC [K02388]
* C1N69_08610: flagellar hook assembly protein FlgD [K02389]
* flgE (C1N69_08615): flagellar hook protein FlgE [K02390]
* flgF (C1N69_08620): flagellar basal body rod protein FlgF [K02391]
* flgG (C1N69_08625): flagellar basal-body rod protein FlgG [K02392]
* C1N69_08630: flagellar basal body L-ring protein FlgH [K02393]
* flgI (C1N69_08635): flagellar basal body P-ring protein FlgI [K02394]
* flgJ (C1N69_08640): flagellar assembly peptidoglycan hydrolase FlgJ [K02395]
* C1N69_08645: flagellar hook-associated protein FlgK [K02396]
* flgL (C1N69_08650): flagellar hook-filament junction protein FlgL [K02397]
* C1N69_13870: flagellar protein FlhE [K03516]
* flhA (C1N69_13875): flagellar biosynthesis protein FlhA [K02400]
* flhB (C1N69_13880): flagellar type III secretion system protein FlhB [K02401]
* C1N69_13965: motility protein MotB [K02557]
* motA (C1N69_13970): flagellar motor stator protein MotA [K02556]
* C1N69_13975: flagellar transcriptional regulator FlhC [K02402]
* C1N69_13980: flagellar transcriptional regulator FlhD [K02403]
* C1N69_14140: cystine ABC transporter substrate-binding protein [K02424]
* C1N69_14145: flagella biosynthesis regulatory protein FliZ [K02425]
* fliA (C1N69_14150): RNA polymerase sigma factor FliA [K02405]
* C1N69_14160: flagellin FliC [K02406]
* C1N69_14170: flagellar filament capping protein FliD [K02407]
* fliS (C1N69_14175): flagella export chaperone FliS [K02422]
* C1N69_14180: flagella biosynthesis regulatory protein FliT [K02423]
* C1N69_14195: flagellar hook-basal body complex protein FliE [K02408]
* C1N69_14200: flagellar M-ring protein FliF [K02409]
* C1N69_14205: flagellar motor switch protein FliG [K02410]
* C1N69_14210: flagellar assembly protein FliH [K02411]
* fliI (C1N69_14215): flagellum-specific ATP synthase FliL [K02412; EC 7.4.2.8]
* fliJ (C1N69_14220): flagella biosynthesis chaperone FliJ [K02413]
* C1N69_14225: flagellar hook length control protein FliK [K02414]
* C1N69_14230: flagellar basal body-associated protein FliL [K02415]
* C1N69_14235: flagellar motor switch protein FliM [K02416]
* C1N69_14240: flagellar motor switch protein FliN [K02417]
* C1N69_14245: flagellar type III secretion system protein FliO [K02418]
* fliP (C1N69_14250): flagellar biosynthetic protein FliP [K02419]
* fliQ (C1N69_14255): flagellar biosynthetic protein FliQ [K02420]
* fliR (C1N69_14260): flagellar type III secretion system protein FliR [K02421]
* C1N69_14385: motility protein MotB [K02557]
* motA (C1N69_14390): flagellar motor stator protein MotA [K02556]
* C1N69_14395: flagellar transcriptional regulator FlhC [K02402]
* C1N69_14400: flagellar transcriptional regulator FlhD [K02403]
* fliA (C1N69_14405): FliA/WhiG family RNA polymerase sigma factor [K02405]
* flgL (C1N69_14415): flagellar hook-associated protein 3 [K02397]
* C1N69_14420: flagellar hook-associated protein FlgK [K02396]
* flgJ (C1N69_14425): flagellar assembly peptidoglycan hydrolase FlgJ [K02395]
* flgI (C1N69_14430): flagellar biosynthesis protein FlgA [K02394]
* C1N69_14435: flagellar basal body L-ring protein FlgH [K02393]
* flgG (C1N69_14440): flagellar basal-body rod protein FlgG [K02392]
* flgF (C1N69_14445): flagellar basal body rod protein FlgF [K02391]
* C1N69_14450: flagellar hook protein FlgE [K02390]
* C1N69_14455: flagellar biosynthesis protein FlgD [K02389]
* flgC (C1N69_14460): flagellar basal body rod protein FlgC [K02388]
* C1N69_14465: flagellar basal body rod protein FlgB [K02387]
* flgA (C1N69_14470): flagella basal body P-ring formation protein FlgA [K02386]
* flgM (C1N69_14475): flagellar biosynthesis anti-sigma factor FlgM [K02398]
* C1N69_14480: flagella synthesis protein [K02399]
* fliS (C1N69_14490): flagellar export chaperone FliS [K02422]
* C1N69_14495: flagellar hook protein FliD [K02407]
* C1N69_14500: flagellin FliC [K02406]
* fliR (C1N69_14545): flagellar biosynthetic protein FliR [K02421]
* fliQ (C1N69_14550): flagellar biosynthetic protein FliQ [K02420]
* fliP (C1N69_14555): flagellar biosynthetic protein FliP [K02419]
* fliO (C1N69_14560): flagellar biosynthetic protein FliO [K02418]
* C1N69_14565: flagellar motor switch protein FliN [K02417]
* C1N69_14570: flagellar motor switch protein FliM [K02416]
* C1N69_14575: flagellar basal body-associated protein FliL [K02415]
* C1N69_14580: flagellar hook-length control protein FliK [K02414]
* fliJ (C1N69_14585): flagellar export protein FliJ [K02413]
* fliI (C1N69_14590): flagellum-specific ATP synthase FliI [K02412; EC 7.4.2.8]
* C1N69_14595: flagellar assembly protein FliH [K02411]
* C1N69_14600: flagellar motor switch protein FliG [K02410]
* fliF (C1N69_14605): flagellar basal body M-ring protein FliF [K02409]
* C1N69_14610: flagellar hook-basal body complex protein FliE [K02408]
* flhB (C1N69_14635): flagellar biosynthesis protein FlhB [K02401]
* flhA (C1N69_14640): flagellar biosynthesis protein FlhA [K02400]
* C1N69_14645: flagellar protein FlhE [K03516]
* C1N69_19585: RNA polymerase sigma factor RpoD [K03086]
* C1N69_20435: RNA polymerase factor sigma-54 [K03092]

Name of this pathway: Flagellar assembly - Enterobacter sichuanensis
KEGG pathway esh02040
Class: Cellular Processes > Cell motility

Related pathways
* Bacterial chemotaxis; Bacterial secretion system
